ENPEP
Organism: Homo sapiens
Evidence: text mining, prediction, high-throughput screens or automatic expansion of pathway diagrams; not curated as such by hand
Identifier: Q07075
Protein name: Glutamyl aminopeptidase

Text-mined or predicted regulation:
- Transcription factors without a cited paper, each regulates transcription of ENPEP: CTCF, EGR1, ESR1, FOXA1, GATA2, PRDM14, STAT1, TFAP2C [PAZAR, DoRothEA confidence D]